Organism: Pisum sativum
Source: MapMan bin assignment (PLAZA 5.0)

Genes assigned to this bin (1):
- Psat7g006640

MapMan bin: Protein homeostasis > autophagy > initiation complex > multifunctional scaffold component ATG11
Identifier: 19.3.1.3
Parent bin: Protein homeostasis > autophagy > initiation complex
